A KEGG organism pathway
Organism: Kosakonia radicincitans (Prokaryotes > Bacteria > Enterobacteria > Kosakonia)
Derived from the reference map by orthology, which does not show that the pathway is active here.

[Reaction sequence 1]
1) Pyruvate => (S)-2-Acetolactate. (S)-2-Acetolactate + CO2 <=> 2 Pyruvate (R00226, EC 2.2.1.6). Catalysed by acetolactate synthase I/II/III large subunit: A3780_02655, A3780_20895, A3780_24555, A3780_25455; acetolactate synthase I/III small subunit: ilvH (A3780_02660), A3780_24550; acetolactate synthase II small subunit: ilvM (A3780_25460).
2) (S)-2-Acetolactate <=> 3-Hydroxy-3-methyl-2-oxobutanoic acid (R05071, EC 1.1.1.86). Catalysed by ketol-acid reductoisomerase: A3780_25485.
3) 3-Hydroxy-3-methyl-2-oxobutanoic acid <=> (R)-2,3-Dihydroxy-3-methylbutanoate. (R)-2,3-Dihydroxy-3-methylbutanoate + NADP+ <=> 3-Hydroxy-3-methyl-2-oxobutanoic acid + NADPH + H+ (R04440, EC 1.1.1.86). Catalysed by ketol-acid reductoisomerase: A3780_25485.
* Alternative to steps 2-3: (S)-2-Acetolactate => (R)-2,3-Dihydroxy-3-methylbutanoate. (R)-2,3-Dihydroxy-3-methylbutanoate + NADP+ <=> (S)-2-Acetolactate + NADPH + H+ (R04439, EC 1.1.1.86). Catalysed by ketol-acid reductoisomerase: A3780_25485.
4) (R)-2,3-Dihydroxy-3-methylbutanoate => 3-Methyl-2-oxobutanoic acid. (R)-2,3-Dihydroxy-3-methylbutanoate <=> 3-Methyl-2-oxobutanoic acid + H2O (R04441, EC 4.2.1.9). Catalysed by dihydroxy-acid dehydratase: A3780_25470.
5) 3-Methyl-2-oxobutanoic acid => L-Valine. L-Valine + 2-Oxoglutarate <=> 3-Methyl-2-oxobutanoic acid + L-Glutamate (R01214, EC 2.6.1.42). Catalysed by branched-chain amino acid aminotransferase: A3780_25465.
6) New starting compound: 2-Oxobutanoate => (S)-2-Aceto-2-hydroxybutanoate. Pyruvate + 2-Oxobutanoate <=> (S)-2-Aceto-2-hydroxybutanoate + CO2 (R08648, EC 2.2.1.6). Catalysed by acetolactate synthase I/II/III large subunit: A3780_02655, A3780_20895, A3780_24555, A3780_25455; acetolactate synthase I/III small subunit: ilvH, A3780_24550; acetolactate synthase II small subunit: ilvM.
7) (S)-2-Aceto-2-hydroxybutanoate <=> (R)-3-Hydroxy-3-methyl-2-oxopentanoate (R05069, EC 1.1.1.86). Catalysed by ketol-acid reductoisomerase: A3780_25485.
8) (R)-3-Hydroxy-3-methyl-2-oxopentanoate <=> (R)-2,3-Dihydroxy-3-methylpentanoate. (R)-2,3-Dihydroxy-3-methylpentanoate + NADP+ <=> (R)-3-Hydroxy-3-methyl-2-oxopentanoate + NADPH + H+ (R05068, EC 1.1.1.86). Catalysed by ketol-acid reductoisomerase: A3780_25485.
9) (R)-2,3-Dihydroxy-3-methylpentanoate => (S)-3-Methyl-2-oxopentanoic acid. (R)-2,3-Dihydroxy-3-methylpentanoate <=> (S)-3-Methyl-2-oxopentanoic acid + H2O (R05070, EC 4.2.1.9). Catalysed by dihydroxy-acid dehydratase: A3780_25470.
10) (S)-3-Methyl-2-oxopentanoic acid => L-Isoleucine. L-Isoleucine + 2-Oxoglutarate <=> (S)-3-Methyl-2-oxopentanoic acid + L-Glutamate (R02199, EC 2.6.1.42). Catalysed by branched-chain amino acid aminotransferase: A3780_25465.

[Reaction sequence 2]
1) 3-Methyl-2-oxobutanoic acid + Acetyl-CoA => alpha-Isopropylmalate. alpha-Isopropylmalate + CoA <=> Acetyl-CoA + 3-Methyl-2-oxobutanoic acid + H2O (R01213, EC 2.3.3.13). Catalysed by 2-isopropylmalate synthase: A3780_02645, A3780_18405.
2) alpha-Isopropylmalate <=> (2R,3S)-3-Isopropylmalate. alpha-Isopropylmalate <=> 2-Isopropylmaleate + H2O (R03968, EC 4.2.1.33). Catalysed by 3-isopropylmalate/(R)-2-methylmalate dehydratase large subunit: A3780_02635; 3-isopropylmalate/(R)-2-methylmalate dehydratase small subunit: leuD (A3780_02630). Then: (2R,3S)-3-Isopropylmalate <=> 2-Isopropylmaleate + H2O (R04001, EC 4.2.1.33). Catalysed by 3-isopropylmalate/(R)-2-methylmalate dehydratase large subunit: A3780_02635; 3-isopropylmalate/(R)-2-methylmalate dehydratase small subunit: leuD.
3) (2R,3S)-3-Isopropylmalate => 4-Methyl-2-oxopentanoate. (2R,3S)-3-Isopropylmalate + NAD+ <=> (2S)-2-Isopropyl-3-oxosuccinate + NADH + H+ (R04426, EC 1.1.1.85). Catalysed by 3-isopropylmalate dehydrogenase: A3780_02640. Then: 4-Methyl-2-oxopentanoate + CO2 <=> (2S)-2-Isopropyl-3-oxosuccinate (R01652). Non-enzymatic.

[Reaction sequence 3 (genes listed for only part of it)]
1) Pyruvate => (R)-2-Methylmalate. Reaction R07399. No gene is listed for this step.
2) (R)-2-Methylmalate => 2-Methylmaleate. (R)-2-Methylmalate <=> 2-Methylmaleate + H2O (R03896, EC 4.2.1.35). Catalysed by 3-isopropylmalate/(R)-2-methylmalate dehydratase large subunit: A3780_02635; 3-isopropylmalate/(R)-2-methylmalate dehydratase small subunit: leuD.
3) 2-Methylmaleate => D-erythro-3-Methylmalate. 2-Methylmaleate + H2O <=> D-erythro-3-Methylmalate (R03898, EC 4.2.1.35). Catalysed by 3-isopropylmalate/(R)-2-methylmalate dehydratase large subunit: A3780_02635; 3-isopropylmalate/(R)-2-methylmalate dehydratase small subunit: leuD.
4) D-erythro-3-Methylmalate => 2-Oxobutanoate. 2-Oxobutanoate + CO2 + NADH + H+ <=> D-erythro-3-Methylmalate + NAD+ (R00994, EC 1.1.1.85). Catalysed by 3-isopropylmalate dehydrogenase: A3780_02640.

[Further reactions]
* L-Threonine => 2-Oxobutanoate. L-Threonine <=> 2-Oxobutanoate + Ammonia (R00996, EC 4.3.1.19). Catalysed by threonine dehydratase: A3780_25475.
* 3-Methyl-2-oxobutanoic acid <=> L-Valine. L-Valine + Pyruvate <=> 3-Methyl-2-oxobutanoic acid + L-Alanine (R01215, EC 2.6.1.66). Catalysed by valine--pyruvate aminotransferase: avtA (A3780_23995); alanine-synthesizing transaminase: A3780_15920.
* L-Leucine <=> 4-Methyl-2-oxopentanoate. L-Leucine + 2-Oxoglutarate <=> 4-Methyl-2-oxopentanoate + L-Glutamate (R01090, EC 2.6.1.42). Catalysed by branched-chain amino acid aminotransferase: A3780_25465.

This pathway is Valine, leucine and isoleucine biosynthesis - Kosakonia radicincitans.
KEGG pathway krd00290
Class: Metabolism > Amino acid metabolism

[Modules complete in this genome]
* Valine/isoleucine biosynthesis, pyruvate => valine / 2-oxobutanoate => isoleucine (M00019)
* Isoleucine biosynthesis, threonine => 2-oxobutanoate => isoleucine (M00570)
* Leucine biosynthesis, 2-oxoisovalerate => 2-oxoisocaproate (M00432)
